GMP biosynthesis in Dothistroma septosporum NZE10

Class: Purine metabolism. Proteins placed by automatic annotation (unreviewed entries).

Sub-pathway: GMP from XMP (L-Gln route)
Step 1 of 1: GMP synthase (glutamine-hydrolyzing) (EC 6.3.5.2). Genes: DOTSEDRAFT_74430 (N1PE27)
  XMP + L-glutamine + ATP + H2O = GMP + L-glutamate + AMP + diphosphate + 2 H(+) [RHEA:11680]
